Photosynthesis > photophosphorylation > chlororespiration > NADH dehydrogenase-like (NDH) complex > subcomplex A > component NdhO
Digitaria exilis, MapMan bin assignment (PLAZA 5.0)

Identifier: 1.1.8.1.2.8
Parent bin: Photosynthesis > photophosphorylation > chlororespiration > NADH dehydrogenase-like (NDH) complex > subcomplex A

Genes assigned to this bin (2):
- Dexi5A01G0039470
- Dexi5B01G0039150
